AIL7 targets
Arabidopsis thaliana, PlantRegMap

Transcription factor gene: AT5G65510

Targets with a motif in open or footprinted chromatin (159):
ADG1, AK-LYS1, APG8A, APM1, AT1G01800, AT1G01830, AT1G03180, AT1G04590, AT1G05410, AT1G06630, AT1G07100, AT1G10890, AT1G12470, AT1G13880, AT1G15270, AT1G15280, AT1G18460, AT1G19110, AT1G20420, AT1G21560, AT1G24130, AT1G24267, AT1G31790, AT1G44414, AT1G48598,
AT1G52347, AT1G53200, AT1G55625, AT1G60130, AT1G61780, AT1G61790, AT1G69070, AT1G71850, AT1G75590, AT1G77122, AT2G12462, AT2G18245, AT2G23690, AT2G25740, AT2G34160, AT2G41020, AT2G42320, AT2G44310, AT2G46160, AT2G47780, AT3G01030, AT3G02080, AT3G07250, AT3G08960, AT3G09440,
AT3G09480, AT3G09490, AT3G13277, AT3G13280, AT3G14170, AT3G14830, AT3G21300, AT3G23570, AT3G26360, AT3G27090, AT3G50270, AT3G56750, AT3G57480, AT3G58030, AT3G59390, AT3G61826, AT3G61827, AT4G17150, AT4G19420, AT4G20690, AT4G23530, AT4G28180, AT4G30000, AT4G30010, AT4G32050,
AT4G32350, AT4G33100, AT4G33945, AT4G38670, AT5G01670, AT5G01740, AT5G08139, AT5G08310, AT5G08780, AT5G09310, AT5G10700, AT5G10710, AT5G13560, AT5G18630, AT5G19100, AT5G19240, AT5G21900, AT5G22760, AT5G26720, AT5G27395, AT5G40660, AT5G40670, AT5G41810, AT5G47710, AT5G50780,
AT5G56140, AT5G56745, AT5G60160, AT5G63820, AUG7, BAP2, CBSX4, CHR17, CKL2, CLC-F, CSR1, DAR6, DMS11, DRL1, DTA4, DUR3, ERF7, FD1, GL22, GPAT9, HD2C, HTA9, IDD7, INDH, JAZ6,
KP1, LCR31, MOM, MPPBETA, MSH6, NAGS1, OCT2, OFP5, PDE135, PEX12, PLA2-ALPHA, PMEAMT, POM1, PPa4, PRP3, PSY, PTP1, RAD5, RARE1, RIP2, RS2Z32, SKL2, SRX, TAF15b, TAF2,
THFS, TMM, TUB9, Tudor1, VCR, WDR5a, XERO1, XIA, YLMG2
